A KEGG organism pathway
Organism: Conger conger (European conger) (Eukaryotes > Animals > Fishes > other Teleostei)
Derived from the reference map by orthology, which does not show that the pathway is active here.

[Reaction sequence 1]
Step 1: L-Glutamate => 4-Aminobutanoate. L-Glutamate <=> 4-Aminobutanoate + CO2 (R00261, EC 4.1.1.15). Catalysed by glutamate decarboxylase: gad2 (133125966), gad3 (133136706), 133137116.
Step 2: 4-Aminobutanoate <=> Succinate semialdehyde. 4-Aminobutanoate + 2-Oxoglutarate <=> Succinate semialdehyde + L-Glutamate (R01648, EC 2.6.1.19). Catalysed by 4-aminobutyrate aminotransferase / (S)-3-amino-2-methylpropionate transaminase: abat (133115017).
Step 3: Succinate semialdehyde => Succinate. Succinate semialdehyde + NAD+ + H2O <=> Succinate + NADH + H+ (R00713, EC 1.2.1.24). Catalysed by succinate-semialdehyde dehydrogenase: aldh5a1 (133125565).

[Reaction sequence 2 (genes listed for only part of it)]
Step 1: Acetyl-CoA <=> Acetoacetyl-CoA. 2 Acetyl-CoA <=> CoA + Acetoacetyl-CoA (R00238, EC 2.3.1.9). Catalysed by acetyl-CoA C-acetyltransferase: acat2 (133127987), acat1 (133132851).
Step 2: Acetoacetyl-CoA + Acetyl-CoA => (S)-3-Hydroxy-3-methylglutaryl-CoA. (S)-3-Hydroxy-3-methylglutaryl-CoA + CoA <=> Acetyl-CoA + H2O + Acetoacetyl-CoA (R01978, EC 2.3.3.10). Catalysed by hydroxymethylglutaryl-CoA synthase: hmgcs1 (133142301).
Step 3: (S)-3-Hydroxy-3-methylglutaryl-CoA => Acetoacetate + Acetyl-CoA. (S)-3-Hydroxy-3-methylglutaryl-CoA <=> Acetyl-CoA + Acetoacetate (R01360, EC 4.1.3.4). Catalysed by hydroxymethylglutaryl-CoA lyase: hmgcl (133109627), hmgcll1 (133118295).
Step 4: Acetoacetate <=> (R)-3-Hydroxybutanoate. (R)-3-Hydroxybutanoate + NAD+ <=> Acetoacetate + NADH + H+ (R01361, EC 1.1.1.30). Catalysed by 3-hydroxybutyrate dehydrogenase: bdh1 (133128181).
Step 5: From the product of step 3: Acetoacetate => Acetone. Reaction R01366. No gene is listed for this step.

[Further reactions]
* Acetoacetate <=> Acetoacetyl-CoA. Succinyl-CoA + Acetoacetate <=> Succinate + Acetoacetyl-CoA (R00410, EC 2.8.3.5). Catalysed by 3-oxoacid CoA-transferase: oxct1a (133140420), 133142269.
* Acetoacetate => Acetoacetyl-CoA. ATP + Acetoacetate + CoA <=> AMP + Diphosphate + Acetoacetyl-CoA (R01357, EC 6.2.1.16). Catalysed by acetoacetyl-CoA synthetase: aacs (133141271).
* Butanoyl-CoA => Crotonoyl-CoA. Butanoyl-CoA + FAD <=> FADH2 + Crotonoyl-CoA (R01175, EC 1.3.8.1). Catalysed by butyryl-CoA dehydrogenase: acads (133141805).
* Butanoic acid => Butanoyl-CoA. ATP + Butanoic acid + CoA <=> AMP + Diphosphate + Butanoyl-CoA (R01176, EC 6.2.1.2). Catalysed by medium-chain acyl-CoA synthetase: acsm3 (133121771).
* Crotonoyl-CoA <=> (S)-3-Hydroxybutanoyl-CoA. (S)-3-Hydroxybutanoyl-CoA <=> Crotonoyl-CoA + H2O (R03026, EC 4.2.1.17). Catalysed by enoyl-CoA hydratase: echs1 (133118425); enoyl-CoA hydratase / 3-hydroxyacyl-CoA dehydrogenase / 3,2-trans-enoyl-CoA isomerase: ehhadh (133123744); enoyl-CoA hydratase / long-chain 3-hydroxyacyl-CoA dehydrogenase: hadhaa (133129408).
* (S)-3-Hydroxybutanoyl-CoA <=> Acetoacetyl-CoA. (S)-3-Hydroxybutanoyl-CoA + NAD+ <=> Acetoacetyl-CoA + NADH + H+ (R01975, EC 1.1.1.35). Catalysed by 3-hydroxyacyl-CoA dehydrogenase: hadh (133130908); enoyl-CoA hydratase / 3-hydroxyacyl-CoA dehydrogenase / 3,2-trans-enoyl-CoA isomerase: ehhadh.
* 2-Oxoglutarate => 2-Hydroxyglutarate. 2-Hydroxyglutarate + FAD <=> 2-Oxoglutarate + FADH2 (R03534, EC 1.1.99.2). Catalysed by 2-hydroxyglutarate dehydrogenase: l2hgdh (133124973).

The pathway described above: Butanoate metabolism - Conger conger (European conger)
KEGG pathway ccog00650
Class: Metabolism > Carbohydrate metabolism

[Modules complete in this genome]
* GABA (gamma-Aminobutyrate) shunt (M00027)
